D-alanine biosynthesis in Peteryoungia ipomoeae

Class: Amino-acid biosynthesis. Proteins placed by automatic annotation (unreviewed entries).

Sub-pathway: D-alanine from L-alanine
Step 1 of 1: alanine racemase (EC 5.1.1.1). Genes: alr (FAA97_05815, A0A4S8P6I1)
  L-alanine = D-alanine [RHEA:20249]
